tRNA modification in Methanoplanus endosymbiosus DSM 3599

Genome GCF_024662215.1 (Euryarchaeota); 37 of 67 orthologous groups present.

- DusA, tRNA-dihydrouridine synthase (COG0042; EC 1.3.1.91): L6E24_RS12160 (WP_257742242.1, 384 aa)
  (1) 5,6-dihydrouridine(20) in tRNA + NADP(+) = uridine(20) in tRNA + NADPH + H(+). (2) 5,6-dihydrouridine(20) in tRNA + NAD(+) = uridine(20) in tRNA + NADH + H(+)
- MiaB, tRNA A37 methylthiotransferase MiaB (COG0621; EC 2.8.4.3): L6E24_RS08175 (WP_257741500.1, 403 aa)
  N(6)-dimethylallyladenosine(37) in tRNA + (sulfur carrier)-SH + AH2 + 2 S-adenosyl-L-methionine = 2-methylsulfanyl-N(6)-dimethylallyladenosine(37) in tRNA + (sulfur carrier)-H + 5'-deoxyadenosine + L-methionine + A + S-adenosyl-L-homocysteine + 2 H(+)
- TsaC, tRNA A37 threonylcarbamoyladenosine synthetase subunit TsaC/SUA5/YrdC (COG0009; EC 2.7.7.87): L6E24_RS10555 (WP_257741942.1, 193 aa)
  L-threonine + hydrogencarbonate + ATP = L-threonylcarbamoyladenylate + diphosphate + H2O
- TsaD, tRNA A37 threonylcarbamoyltransferase TsaD (COG0533; EC 2.3.1.234): L6E24_RS07620 (WP_257741393.1, 530 aa)
  L-threonylcarbamoyladenylate + adenosine(37) in tRNA = N(6)-L-threonylcarbamoyladenosine(37) in tRNA + AMP + H(+)
- Bud32, tRNA A37 threonylcarbamoyltransferase component Bud32 (COG3642): L6E24_RS07620 (WP_257741393.1, 530 aa)
- Pcc1, tRNA A37 threonylcarbamoyladenosine modification (KEOPS) complex,  Pcc1 subunit (COG2892): L6E24_RS11795 (WP_257742175.1, 85 aa)
- Trm11, tRNA G10 N-methylase Trm11 (COG1041; EC 2.1.1.214): L6E24_RS05235 (WP_257743655.1, 317 aa), L6E24_RS09250 (WP_257741698.1, 408 aa)
  guanosine(10) in tRNA + S-adenosyl-L-methionine = N(2)-methylguanosine(10) in tRNA + S-adenosyl-L-homocysteine + H(+)
- MnmE, tRNA U34 5-carboxymethylaminomethyl modifying GTPase MnmE/TrmE (COG0486): L6E24_RS04905 (WP_257743597.1, 213 aa)
- QueC, 7-cyano-7-deazaguanine synthase (queuosine biosynthesis) (COG0603; EC 6.3.4.20): L6E24_RS05545 (WP_257743713.1, 246 aa)
  7-carboxy-7-carbaguanine + NH4(+) + 2 ATP = 7-cyano-7-carbaguanine + 2 AMP + 2 diphosphate + 2 H(+)
- QueD, 6-pyruvoyl-tetrahydropterin synthase (COG0720; EC 4.1.2.50): L6E24_RS05555 (WP_257743715.1, 136 aa)
  7,8-dihydroneopterin 3'-triphosphate + H2O = 6-carboxy-5,6,7,8-tetrahydropterin + triphosphate + acetaldehyde + 2 H(+)
- QueE, 7-carboxy-7-deazaguanine synthase NrdG/QueE (COG0602; EC:4.3.99.3): L6E24_RS05550 (WP_257743714.1, 204 aa)
  6-carboxy-5,6,7,8-tetrahydropterin + H(+) = 7-carboxy-7-carbaguanine + NH4(+)
- QueG, Epoxyqueuosine reductase QueG (queuosine biosynthesis) (COG1600; EC 1.17.99.6): L6E24_RS08415 (WP_257741547.1, 278 aa)
  epoxyqueuosine(34) in tRNA + AH2 = queuosine(34) in tRNA + A + H2O
- CCA1, tRNA nucleotidyltransferase (CCA-adding enzyme) (COG1746; EC 2.7.7.72): L6E24_RS13920 (WP_257742552.1, 458 aa)
  a tRNA precursor + 2 CTP + ATP = a tRNA with a 3' CCA end + 3 diphosphate
- Cgi121, tRNA threonylcarbamoyladenosine modification (KEOPS) complex,  Cgi121 subunit (COG1617): L6E24_RS07940 (WP_257741456.1, 284 aa)
- Gcd14, tRNA A58 N-methylase Trm61 (COG2519; EC 2.1.1.220): L6E24_RS07820 (WP_257741432.1, 250 aa), L6E24_RS11725 (WP_257742162.1, 241 aa)
  adenosine(58) in tRNA + S-adenosyl-L-methionine = N(1)-methyladenosine(58) in tRNA + S-adenosyl-L-homocysteine + H(+)
- Pus10, tRNA U54 and U55 pseudouridine synthase Pus10 (COG1258; EC 5.4.99.25): L6E24_RS01130 (WP_257742903.1, 415 aa)
  uridine(55) in tRNA = pseudouridine(55) in tRNA
- SEN2, tRNA splicing endonuclease subunit SEN34 (COG1676; EC 4.6.1.16): L6E24_RS09200 (WP_257741688.1, 331 aa)
  pretRNA = a 3'-half-tRNA molecule with a 5'-OH end + a 5'-half-tRNA molecule with a 2',3'-cyclic phosphate end + an intron with a 2',3'-cyclic phosphate and a 5'-hydroxyl terminus
- TadA, tRNA(Arg) A34 adenosine deaminase TadA (COG0590; EC 3.5.4.33): L6E24_RS09000 (WP_257741650.1, 151 aa)
  adenosine(34) in tRNA + H2O + H(+) = inosine(34) in tRNA + NH4(+)
- Tgt, Queuine/archaeosine tRNA-ribosyltransferase (COG0343; EC 2.4.2.29): L6E24_RS10890 (WP_257742002.1, 486 aa)
  7-aminomethyl-7-carbaguanine + guanosine(34) in tRNA = 7-aminomethyl-7-carbaguanosine(34) in tRNA + guanine
- Thg1, tRNA(His) 5'-end guanylyltransferase (COG4021; EC 2.7.7.79): L6E24_RS04630 (WP_257743550.1, 248 aa)
  a 5'-end ribonucleotide-tRNA(His) + GTP + ATP + H2O = a 5'-end phospho-guanosine-ribonucleotide-tRNA(His) + AMP + 2 diphosphate + H(+)
- TiaS, tRNA(Ile2) C34 agmatinyltransferase TiaS (COG1571; EC 6.3.4.22): L6E24_RS07690 (WP_257741407.1, 429 aa), L6E24_RS09295 (WP_257741706.1, 292 aa), L6E24_RS09300 (WP_257741707.1, 318 aa), L6E24_RS09425 (WP_257741732.1, 234 aa), L6E24_RS13985 (WP_257742565.1, 376 aa)
  cytidine(34) in tRNA(Ile2) + agmatine + ATP + H2O = 2-agmatinylcytidine(34) in tRNA(Ile2) + AMP + 2 phosphate + 2 H(+)
- TilS, tRNA(Ile)-lysidine synthase TilS/MesJ or tRNA-C32 2-thiocytidine synthase TtcA (COG0037; EC 6.3.4.19;EC 2.8.1.-): L6E24_RS08945 (WP_257741642.1, 296 aa), L6E24_RS13105 (WP_257742407.1, 369 aa)
  cytidine(34) in tRNA(Ile2) + L-lysine + ATP = lysidine(34) in tRNA(Ile2) + AMP + diphosphate + H(+)
- Trm5, tRNA-G37 N-methylase Trm5 (COG2520; EC 2.1.1.228): L6E24_RS05775 (WP_308219150.1, 327 aa), L6E24_RS11400 (WP_257742099.1, 279 aa), L6E24_RS12235 (WP_257742257.1, 292 aa)
  guanosine(37) in tRNA + S-adenosyl-L-methionine = N(1)-methylguanosine(37) in tRNA + S-adenosyl-L-homocysteine + H(+)
- Trm7, tRNA-C32/G34 (ribose-2'-O)-methylase Trm7 (COG0293; EC 2.1.1.205): L6E24_RS13755 (WP_257742520.1, 202 aa)
  cytidine(32)/guanosine(34) in tRNA + 2 S-adenosyl-L-methionine = 2'-O-methylcytidine(32)/2'-O-methylguanosine(34) in tRNA + 2 S-adenosyl-L-homocysteine + 2 H(+)
- TrmJ, tRNA-C32,U32 (ribose-2'-O)-methylase TrmJ or a related methyltransferase (COG0565; EC 2.1.1.200): L6E24_RS00765 (WP_257742833.1, 238 aa)
  (1) cytidine(32) in tRNA + S-adenosyl-L-methionine = 2'-O-methylcytidine(32) in tRNA + S-adenosyl-L-homocysteine + H(+). (2) uridine(32) in tRNA + S-adenosyl-L-methionine = 2'-O-methyluridine(32) in tRNA + S-adenosyl-L-homocysteine + H(+)
- Dcm, tRNA-C38 C5-methylase DNMT2/TRDMT1 (COG0270; EC 2.1.1.204): L6E24_RS03430 (WP_257743324.1, 421 aa)
  cytidine(38) in tRNA + S-adenosyl-L-methionine = 5-methylcytidine(38) in tRNA + S-adenosyl-L-homocysteine + H(+)
- CmoB, tRNA-U34 carboxymethyltransferase CmoB (COG0500; EC 2.5.1.-): L6E24_RS09995 (WP_257741844.1, 233 aa)
- CmoM, tRNA-U34 5-carboxymethoxyuridine methylase CmoM (COG2227; EC:2.1.1.-): L6E24_RS09800 (WP_257741807.1, 298 aa)
- TrmN6, tRNA1(Val) A37 N6-methylase TrmN6 (COG4123; EC 2.1.1.223): L6E24_RS11625 (WP_257742143.1, 559 aa)
  adenosine(37) in tRNA1(Val) + S-adenosyl-L-methionine = N(6)-methyladenosine(37) in tRNA1(Val) + S-adenosyl-L-homocysteine + H(+)
- TrmO, tRNA (Thr-GGU) A37 N6-methylase (COG1720; EC 2.1.1.-): L6E24_RS00105 (WP_257742711.1, 192 aa), L6E24_RS08045 (WP_257741476.1, 144 aa), L6E24_RS09500 (WP_257741747.1, 180 aa)
- TrmY, tRNA pseudouridine-54 N-methylase (COG1901; EC 2.1.1.257): L6E24_RS01135 (WP_257742904.1, 188 aa)
  pseudouridine(54) in tRNA + S-adenosyl-L-methionine = N(1)-methylpseudouridine(54) in tRNA + S-adenosyl-L-homocysteine + H(+)
- Trm1, tRNA-G26 N,N-dimethylase Trm1 (COG1867; EC 2.1.1.216): L6E24_RS11650 (WP_257742148.1, 371 aa)
  guanosine(26) in tRNA + 2 S-adenosyl-L-methionine = N(2)-dimethylguanosine(26) in tRNA + 2 S-adenosyl-L-homocysteine + 2 H(+)
- TruA, tRNA-U38,U39,U40 pseudouridine synthase TruA (COG0101; EC 5.4.99.12): L6E24_RS05870 (WP_257743774.1, 260 aa)
  uridine(38/39/40) in tRNA = pseudouridine(38/39/40) in tRNA
- TruB, tRNA-U55 pseudouridine synthase TruB (COG0130; EC 5.4.99.25): L6E24_RS06315 (WP_257743854.1, 325 aa)
  uridine(55) in tRNA = pseudouridine(55) in tRNA
- TruD, tRNA(Glu) U13 pseudouridine synthase TruD (COG0585; EC 5.4.99.27): L6E24_RS10990 (WP_257742024.1, 426 aa)
  uridine(13) in tRNA = pseudouridine(13) in tRNA
- Tyw1, Wyosine [tRNA(Phe)-imidazoG37] synthetase (COG0731; EC 4.1.3.44): L6E24_RS05520 (WP_257743708.1, 299 aa), L6E24_RS11825 (WP_257742178.1, 318 aa)
  N(1)-methylguanosine(37) in tRNA(Phe) + pyruvate + S-adenosyl-L-methionine = 4-demethylwyosine(37) in tRNA(Phe) + 5'-deoxyadenosine + L-methionine + CO2 + H2O
- , Predicted subunit of tRNA(5-methylaminomethyl-2-thiouridylate) methyltransferase (COG2117): L6E24_RS01175 (WP_257742912.1, 203 aa)
Not found in this genome: MiaA (COG0324), MiaE (COG4445), TsaB (COG1214), TsaE (COG0802), TcdA (COG1179), TrmB (COG0220), TrmD (COG0336), MnmA (COG0482), MnmC (COG4121), MnmG (COG0445), PcnB (COG0617), QueA (COG0809), QueFC (COG0780), SelU (COG2603), SpoU (COG0566), Tan1 (COG1818), RluF (COG1187), TmcA (COG1444), TmcAL (COG1323), Trl1 (COG5324), Trm4 (COG0144), TrmA (COG2265), TrmFO (COG1206), TapT (COG1187), TrmK (COG2384), TrmL (COG0219), TrmR (COG4122), Trm10 (COG2419), Trm14 (COG0116), Tyw3 (COG1590)
